Regulon: Gorai.010G029000 targets (part 5 of 5)
Species: Gossypium raimondii
Database: PlantRegMap
Method: promoter scan with the factor's binding motif, no further support

Genes with the motif in their promoter, continued:
Gorai.005G149100, Gorai.003G022500, Gorai.002G161700, Gorai.001G171000, Gorai.005G193100, Gorai.012G001600, Gorai.N018800, Gorai.009G249100, Gorai.005G201100, Gorai.003G160800, Gorai.008G236500, Gorai.009G391700, Gorai.005G215500, Gorai.009G136100, Gorai.004G147200, Gorai.005G016700, Gorai.011G008700, Gorai.005G199600, Gorai.007G108800, Gorai.001G200600, Gorai.002G021500, Gorai.012G028400, Gorai.004G118800, Gorai.N005100, Gorai.008G068600,
Gorai.009G022800, Gorai.006G169800, Gorai.009G424300, Gorai.002G233600, Gorai.009G216800, Gorai.011G261600, Gorai.001G269000, Gorai.004G140500, Gorai.010G048900, Gorai.008G185100, Gorai.003G091700, Gorai.005G240500, Gorai.002G081200, Gorai.006G045900, Gorai.008G145200, Gorai.007G380000, Gorai.003G029400, Gorai.009G068000, Gorai.011G217200, Gorai.011G172400, Gorai.009G352000, Gorai.010G152700, Gorai.012G016900, Gorai.001G264600, Gorai.005G248700,
Gorai.010G048700, Gorai.001G138500, Gorai.009G248000, Gorai.013G213700, Gorai.007G129600, Gorai.013G042600, Gorai.009G412900, Gorai.007G002400, Gorai.008G051400, Gorai.007G097200, Gorai.010G181400, Gorai.004G110400, Gorai.N006700, Gorai.002G148400
